Cytoskeleton organisation > microfilament network > actin polymerisation
Zea mays, MapMan bin assignment (MapMan store resource 537)

Identifier: 20.2.2
Parent bin: Cytoskeleton organisation > microfilament network
Child terms with annotated genes: Cytoskeleton organisation > microfilament network > actin polymerisation > Arp2/3 actin polymerization initiation complex (16); Cytoskeleton organisation > microfilament network > actin polymerisation > SCAR/WAVE ARP2/3-activating complex (16); Cytoskeleton organisation > microfilament network > actin polymerisation > profilin actin nucleation protein (10); Cytoskeleton organisation > microfilament network > actin polymerisation > fimbrin actin-crosslinking factor (4); Cytoskeleton organisation > microfilament network > actin polymerisation > villin actin-crosslinking factor (16); Cytoskeleton organisation > microfilament network > actin polymerisation > formin actin filament elongation factor activities (24); Cytoskeleton organisation > microfilament network > actin polymerisation > actin capping protein heterodimer (3); Cytoskeleton organisation > microfilament network > actin polymerisation > actin-depolymerizing factor (ADF) (14)

Cytoskeleton organisation > microfilament network > actin polymerisation > Arp2/3 actin polymerization initiation complex (16):
- LOC100192466 (uncharacterized LOC100192466)
- LOC100216873 (actin protein 2/3 complex subunit 3)
- LOC100281189 (uncharacterized LOC100281189)
- LOC100282664 (uncharacterized LOC100282664)
- LOC100282667 (actin-related protein 2/3 complex subunit 1B)
- LOC100286207 (uncharacterized LOC100286207)
- LOC100383074 (actin-related protein 2/3 complex subunit 5A)
- LOC100384280 (Actin-related protein 3)
- LOC100384689 (Actin-related protein 2/3 complex subunit 1A)
- LOC103627019 (actin-related protein 2/3 complex subunit 3-like)
- LOC103628540 (actin-related protein 2/3 complex subunit 3)
- LOC103632067 (actin-related protein 2/3 complex subunit 3)
- LOC103633595 (actin-related protein 2)
- LOC103646223 (actin-related protein 2/3 complex subunit 2B)
- LOC103651116 (actin-related protein 2/3 complex subunit 3)
- Zm00001d016207

Cytoskeleton organisation > microfilament network > actin polymerisation > SCAR/WAVE ARP2/3-activating complex (16):
- LOC100216782 (LOC100273501-like pseudogene)
- LOC100277011 (uncharacterized LOC100277011)
- LOC100279190 (uncharacterized LOC100279190)
- LOC100282934 (uncharacterized LOC100282934)
- LOC100284156 (protein ABIL1)
- LOC100502300 (uncharacterized LOC100502300)
- LOC100502470 (uncharacterized LOC100502470)
- LOC103633599 (uncharacterized LOC103633599)
- LOC103634520 (protein SCAR2)
- LOC103634962 (SCAR-like protein 2)
- LOC103635403 (probable protein ABIL4)
- LOC103639252 (protein SCAR2)
- LOC103649534 (uncharacterized LOC103649534)
- Zm00001d025835
- Zm00001d025836
- Zm00001d027498

Cytoskeleton organisation > microfilament network > actin polymerisation > profilin actin nucleation protein (10):
LOC100283110, LOC103636667, LOC541662, LOC542409, LOC542410, LOC542411, Zm00001d027940, Zm00001d031876, Zm00001d035301, Zm00001d053631

Cytoskeleton organisation > microfilament network > actin polymerisation > fimbrin actin-crosslinking factor (4):
- LOC100281499 (fimbrin 1)
- LOC103627657 (fimbrin-4)
- LOC100382409 (Fimbrin-2)
- LOC103627357 (fimbrin-5)

Cytoskeleton organisation > microfilament network > actin polymerisation > villin actin-crosslinking factor (16):
- LOC103645980 (villin-4)
- LOC100273789 (Villin-2)
- LOC103634320 (villin-5)
- LOC103635938 (lipid phosphate phosphatase delta)
- Zm00001d041516
- Zm00001d024707
- LOC100383299 (Villin-4)
- LOC103638857 (villin-3)
- LOC100279855 (uncharacterized LOC100279855)
- LOC103639123 (villin-2)
- Zm00001d014376
- LOC103630029 (villin-1)
- LOC103635078 (villin-2)
- Zm00001d031780
- LOC109942752 (villin-4)
- LOC103646465 (lipid phosphate phosphatase delta)

Cytoskeleton organisation > microfilament network > actin polymerisation > formin actin filament elongation factor activities (24):
- LOC100192542 (Formin-like protein 1)
- LOC100272525 (uncharacterized LOC100272525)
- LOC100279401 (uncharacterized LOC100279401)
- LOC100281805 (actin binding protein)
- LOC100384238 (uncharacterized LOC100384238)
- LOC103626135 (formin-like protein 4)
- LOC103626647 (formin-like protein 10)
- LOC103627700 (formin-like protein 16)
- LOC103629298 (uncharacterized LOC103629298)
- LOC103632209 (formin-like protein 8)
- LOC103633375 (formin-like protein 13)
- LOC103633391 (formin-like protein 5)
- LOC103636403 (formin-like protein 1)
- LOC103639456 (formin-like protein 8)
- LOC103640164 (formin-like protein 12)
- LOC103641446 (formin-like protein 18)
- LOC103643397 (formin-like protein 4)
- LOC103646895 (formin-like protein 18)
- LOC103647736 (formin-like protein 11)
- LOC103647807 (formin-like protein 5)
- LOC103652160 (formin-like protein 12)
- LOC103653301 (formin-like protein 6)
- LOC110991262 (uncharacterized LOC110991262)
- Zm00001d030781

Cytoskeleton organisation > microfilament network > actin polymerisation > actin capping protein heterodimer (3):
- LOC100273564 (F-actin-capping protein subunit alpha)
- LOC100193381 (uncharacterized LOC100193381)
- LOC100285122 (F-actin capping protein alpha subunit)

Cytoskeleton organisation > microfilament network > actin polymerisation > actin-depolymerizing factor (ADF) (14):
LOC100280568, LOC100281968, LOC100285352, LOC103644252, LOC100192897, Zm00001d034326, LOC100285480, LOC100282518, Zm00001d034024, Zm00001d035625, LOC100381350, LOC100282060, LOC542445, LOC100280108
